# Alanine, aspartate and glutamate metabolism - Microbulbifer celer
KEGG pathway mcel00250
Organism: Microbulbifer celer (Prokaryotes > Bacteria > other Gammaproteobacteria > Microbulbifer)
Genes are placed on KEGG's reference pathway by orthology. The organism may not use every step.
Class: Metabolism > Amino acid metabolism

GABA (gamma-Aminobutyrate) shunt (module M00027, partly present)
(1) L-Glutamate => 4-Aminobutanoate. L-Glutamate <=> 4-Aminobutanoate + CO2 (R00261, EC 4.1.1.15). Catalysed by glutamate decarboxylase: LPW13_13795.
(2) 4-Aminobutanoate <=> Succinate semialdehyde. Reaction R01648 or R10178. No gene is listed for this step.
(3) Succinate semialdehyde => Succinate. Succinate semialdehyde + NAD+ + H2O <=> Succinate + NADH + H+ (R00713, EC 1.2.1.16). Catalysed by succinate-semialdehyde dehydrogenase / glutarate-semialdehyde dehydrogenase: LPW13_03145, LPW13_17370. Alternatively: Succinate semialdehyde + NADP+ + H2O <=> Succinate + NADPH + H+ (R00714, EC 1.2.1.16, 1.2.1.79). Catalysed by succinate-semialdehyde dehydrogenase / glutarate-semialdehyde dehydrogenase: LPW13_03145, LPW13_17370.

Further reactions
L-Glutamate <=> Ammonia + 2-Oxoglutarate. L-Glutamate + NAD+ + H2O <=> 2-Oxoglutarate + Ammonia + NADH + H+ (R00243, EC 1.4.1.2). Catalysed by glutamate dehydrogenase: LPW13_07990.
L-Glutamate <=> Ammonia + 2-Oxoglutarate. L-Glutamate + NADP+ + H2O <=> 2-Oxoglutarate + Ammonia + NADPH + H+ (R00248, EC 1.4.1.13). Catalysed by glutamate synthase (NADPH) large chain: gltB (LPW13_14715); glutamate synthase (NADPH) small chain: LPW13_14710.
L-Glutamine + 2-Oxoglutarate => L-Glutamate. 2 L-Glutamate + NADP+ <=> L-Glutamine + 2-Oxoglutarate + NADPH + H+ (R00114, EC 1.4.1.13). Catalysed by glutamate synthase (NADPH) large chain: gltB; glutamate synthase (NADPH) small chain: LPW13_14710.
L-Glutamate => L-Glutamine. ATP + L-Glutamate + Ammonia <=> ADP + Orthophosphate + L-Glutamine (R00253, EC 6.3.1.2). Catalysed by glutamine synthetase: LPW13_05450, LPW13_06910, LPW13_10530, LPW13_10600, glnA (LPW13_16730).
L-Glutamine => Ammonia + L-Glutamate. L-Glutamine + H2O <=> L-Glutamate + Ammonia (R00256, EC 6.3.5.5). Catalysed by carbamoyl-phosphate synthase large subunit: carB (LPW13_01120); carbamoyl-phosphate synthase small subunit: carA (LPW13_01115).
L-Glutamine => Carbamoyl phosphate. 2 ATP + L-Glutamine + HCO3- + H2O <=> 2 ADP + Orthophosphate + L-Glutamate + Carbamoyl phosphate (R00575, EC 6.3.5.5). Catalysed by carbamoyl-phosphate synthase large subunit: carB; carbamoyl-phosphate synthase small subunit: carA.
L-Glutamine => D-Glucosamine 6-phosphate. L-Glutamine + D-Fructose 6-phosphate <=> L-Glutamate + D-Glucosamine 6-phosphate (R00768, EC 2.6.1.16). Catalysed by glutamine---fructose-6-phosphate transaminase (isomerizing): LPW13_02425, glmS (LPW13_15900).
L-Glutamine => 5-Phosphoribosylamine. 5-Phosphoribosylamine + Diphosphate + L-Glutamate <=> L-Glutamine + 5-Phospho-alpha-D-ribose 1-diphosphate + H2O (R01072, EC 2.4.2.14). Catalysed by amidophosphoribosyltransferase: purF (LPW13_04430).
(S)-1-Pyrroline-5-carboxylate <=> L-Glutamate. (S)-1-Pyrroline-5-carboxylate + NAD+ + 2 H2O <=> L-Glutamate + NADH + H+ (R00707, EC 1.2.1.88). Catalysed by RHH-type transcriptional regulator, proline utilization regulon repressor / proline dehydrogenase / delta 1-pyrroline-5-carboxylate dehydrogenase: putA (LPW13_06290).
(S)-1-Pyrroline-5-carboxylate <=> L-Glutamate. (S)-1-Pyrroline-5-carboxylate + NADP+ + 2 H2O <=> L-Glutamate + NADPH + H+ (R00708, EC 1.2.1.88). Catalysed by RHH-type transcriptional regulator, proline utilization regulon repressor / proline dehydrogenase / delta 1-pyrroline-5-carboxylate dehydrogenase: putA.
L-Alanine <=> Pyruvate. L-Alanine + 2-Oxoglutarate <=> Pyruvate + L-Glutamate (R00258, EC 2.6.1.2). Catalysed by alanine-synthesizing transaminase: LPW13_08955.
Pyruvate => L-Alanine. L-Alanine + NAD+ + H2O <=> Pyruvate + Ammonia + NADH + H+ (R00396, EC 1.4.1.1). Catalysed by alanine dehydrogenase: ald (LPW13_03635).
L-Aspartate <=> Oxaloacetate. L-Aspartate + 2-Oxoglutarate <=> Oxaloacetate + L-Glutamate (R00355, EC 2.6.1.1). Catalysed by aspartate aminotransferase: LPW13_06200.
L-Aspartate => Oxaloacetate. L-Aspartate + H2O + Oxygen <=> Oxaloacetate + Ammonia + Hydrogen peroxide (R00357, EC 1.4.3.16). Catalysed by L-aspartate oxidase: nadB (LPW13_05200).
L-Asparagine => L-Aspartate. L-Asparagine + H2O <=> L-Aspartate + Ammonia (R00485, EC 3.5.1.1). Catalysed by L-asparaginase: LPW13_13970; L-asparaginase / beta-aspartyl-peptidase: LPW13_08860.
L-Aspartate => N6-(1,2-Dicarboxyethyl)-AMP. GTP + IMP + L-Aspartate <=> GDP + Orthophosphate + N6-(1,2-Dicarboxyethyl)-AMP (R01135, EC 6.3.4.4). Catalysed by adenylosuccinate synthase: LPW13_14615.
N6-(1,2-Dicarboxyethyl)-AMP => Fumarate. N6-(1,2-Dicarboxyethyl)-AMP <=> Fumarate + AMP (R01083, EC 4.3.2.2). Catalysed by adenylosuccinate lyase: purB (LPW13_07055).
L-Aspartate => N-Carbamoyl-L-aspartate. Carbamoyl phosphate + L-Aspartate <=> Orthophosphate + N-Carbamoyl-L-aspartate (R01397, EC 2.1.3.2). Catalysed by aspartate carbamoyltransferase catalytic subunit: LPW13_02400.
L-Aspartate => N-(L-Arginino)succinate. ATP + L-Citrulline + L-Aspartate <=> AMP + Diphosphate + N-(L-Arginino)succinate (R01954, EC 6.3.4.5). Catalysed by argininosuccinate synthase: LPW13_03840.
N-(L-Arginino)succinate => Fumarate. N-(L-Arginino)succinate <=> Fumarate + L-Arginine (R01086, EC 4.3.2.1). Catalysed by argininosuccinate lyase: argH (LPW13_15075).
